Calvin cycle in Glycine max

Class: Carbohydrate biosynthesis. Proteins placed by automatic annotation (unreviewed entries).

Member: phosphoribulokinase (EC 2.7.1.19). Genes: C6TL29, LOC100777515 (I1J4L6), LOC100807126 (I1L540)
  D-ribulose 5-phosphate + ATP = D-ribulose 1,5-bisphosphate + ADP + H(+) [RHEA:19365]
